Organism: Phycisphaera mikurensis NBRC 102666. Proteins placed by automatic annotation (unreviewed entries).

Member: apolipoprotein N-acyltransferase (EC 2.3.1.269). Genes: lnt (PSMK_10460, I0ID67)
  N-terminal S-1,2-diacyl-sn-glyceryl-L-cysteinyl-[lipoprotein] + a glycerophospholipid = N-acyl-S-1,2-diacyl-sn-glyceryl-L-cysteinyl-[lipoprotein] + a 2-acyl-sn-glycero-3-phospholipid + H(+) [RHEA:48228]

Pathway: lipoprotein biosynthesis (N-acyl transfer) (protein modification) in Phycisphaera mikurensis NBRC 102666.
